L-arginine biosynthesis in Actinobaculum suis

Class: Amino-acid biosynthesis. Proteins placed by automatic annotation (unreviewed entries).

Sub-pathway: L-arginine from L-ornithine and carbamoyl phosphate
Step 2 of 3: argininosuccinate synthase (EC 6.3.4.5). Genes: argG (SAMN05421878_1057, A0A1G7BHQ3)
  L-citrulline + L-aspartate + ATP = 2-(N(omega)-L-arginino)succinate + AMP + diphosphate + H(+) [RHEA:10932]
Step 3 of 3: argininosuccinate lyase (EC 4.3.2.1). Genes: argH (SAMN05421878_1052, A0A1G7BHE7)
  2-(N(omega)-L-arginino)succinate = fumarate + L-arginine [RHEA:24020]

Sub-pathway: N(2)-acetyl-L-ornithine from L-glutamate
Step 1 of 4: amino-acid N-acetyltransferase (EC 2.3.1.1); glutamate N-acetyltransferase (EC 2.3.1.35). Genes: argJ (SAMN05421878_10511, A0A1G7BJ35)
  L-glutamate + acetyl-CoA = N-acetyl-L-glutamate + CoA + H(+) [RHEA:24292]
  N(2)-acetyl-L-ornithine + L-glutamate = N-acetyl-L-glutamate + L-ornithine [RHEA:15349]
Step 2 of 4: acetylglutamate kinase (EC 2.7.2.8). Genes: argB (SAMN05421878_10510, A0A1G7BHW8)
  N-acetyl-L-glutamate + ATP = N-acetyl-L-glutamyl 5-phosphate + ADP [RHEA:14629]
Step 3 of 4: N-acetyl-gamma-glutamyl-phosphate reductase (EC 1.2.1.38). Genes: argC (SAMN05421878_10512, A0A1G7BJ78)
  N-acetyl-L-glutamate 5-semialdehyde + phosphate + NADP(+) = N-acetyl-L-glutamyl 5-phosphate + NADPH + H(+) [RHEA:21588]

Not placed at a step:
Other members. Genes: argR (SAMN05421878_1058, A0A0K9ESK4)
